Iron-sulfur cluster biosynthesis in Escovopsis weberi

Class: Cofactor biosynthesis. Proteins placed by automatic annotation (unreviewed entries).

Other members. Genes: ESCO_005766 (A0A0M8N3S8)
